Sulfur metabolism in Chryseobacterium angstadtii KM
Subsystem of EMBL GEMs Chryseobacterium angstadtii KM, a genome-scale metabolic model of Chryseobacterium angstadtii KM. It holds 5 reactions and 2 genes.
The model file names no subsystems; reactions are grouped by the subsystem or pathway that their identifiers have in BiGG, VMH, KEGG or MetaCyc, so a group may be only a fragment of its pathway.

1. Adenosine 5'-phosphosulfate reductase;, EC 1.8.4.10
   Adenosine 5'-phosphosulfate + Reduced thioredoxin => AMP + 2 H+ + Sulfite + Oxidized thioredoxin  (cytosol)
   Genes: WP_048505138.1

2. Thiosulfate Reductase, EC 2.8.1.3
   2 Reduced glutathione + Thiosulfate <=> Oxidized glutathione + Hydrogen sulfide + Sulfite  (cytosol)

3. FMNH2 dependent monooxygenase
   Reduced FMN + O2 + Taurine => Aminoacetaldehyde + FMN + H+ + H2O + Sulfite  (cytosol)

4. Aminoacetaldehyde oxidation
   Aminoacetaldehyde + H2O + Nicotinamide adenine dinucleotide => Glycine + 2 H+ + Nicotinamide adenine dinucleotide - reduced  (cytosol)
   Genes: WP_048505696.1

5. Sulfite reductase (menaquinol) periplasmic
   3 Menaquinol 8 [cytosol] + 2 H+ [periplasm] + Sulfite [periplasm] => 3 Menaquinone 8 [cytosol] + 3 H2O [periplasm] + Hydrogen sulfide [periplasm]

Genes: WP_048505696.1, WP_048505138.1